7,8-dihydroneopterin triphosphate biosynthesis in Microcella frigidaquae

Class: Cofactor biosynthesis. Proteins placed by automatic annotation (unreviewed entries).

Sub-pathway: 7,8-dihydroneopterin triphosphate from GTP
Step 1 of 1: GTP cyclohydrolase I (EC 3.5.4.16). Genes: folE (BJ959_001716, A0A840X759)
  GTP + H2O = 7,8-dihydroneopterin 3'-triphosphate + formate + H(+) [RHEA:17473]
